UMP biosynthesis via salvage pathway in Turnix velox

Class: Pyrimidine metabolism. Proteins placed by automatic annotation (unreviewed entries).

Sub-pathway: UMP from uridine
Step 1 of 1: uridine/cytidine kinase (EC 2.7.1.48). Genes: Uck1 (TURVEL_R11840, A0A7L3LRG8)
  uridine + ATP = UMP + ADP + H(+) [RHEA:16825]
  cytidine + ATP = CMP + ADP + H(+) [RHEA:24674]
Step 1 of 1: uridine/cytidine kinase (EC 2.7.1.48). Genes: Uck2 (TURVEL_R10819, A0A7L3KZ61), Uckl1_2 (TURVEL_R07398, A0A7L3LGK2)
  cytidine + ATP = CMP + ADP + H(+) [RHEA:24674]
  uridine + ATP = UMP + ADP + H(+) [RHEA:16825]

Sub-pathway: uracil from uridine (phosphorylase route)
Step 1 of 1: uridine phosphorylase (EC 2.4.2.3); pyrimidine-nucleoside phosphorylase (EC 2.4.2.2). Genes: Upp1 (TURVEL_R03032, A0A7L3KZG9), Upp2 (TURVEL_R08260, A0A7L3LJW3)
  uridine + phosphate = alpha-D-ribose 1-phosphate + uracil [RHEA:24388]
